D-alanine biosynthesis in Arcobacter caeni

Class: Amino-acid biosynthesis. Proteins placed by automatic annotation (unreviewed entries).

Sub-pathway: D-alanine from L-alanine
Step 1 of 1: alanine racemase (EC 5.1.1.1). Genes: B0174_00555 (A0A363D5E1)
  L-alanine = D-alanine [RHEA:20249]
